One subsystem of AGORA2 Coprococcus comes ERR1022382, a genome-scale metabolic model of Coprococcus comes ERR1022382, version 2.01: 36 reactions and 20 genes.

1. Adenylate Kinase, EC 2.7.4.3
   AMP + ATP ⇌ 2 ADP  (cytosol)
   Genes: ERR1022382.contigs.RAST.CDS.1085
   Rhea 12976; KEGG R00127; MetaNetX MNXR95450

2. adenylate kinase (Inorganic triphosphate), EC 2.7.4.3
   AMP + triphosphate(5-) ⇌ ADP + Diphosphate  (cytosol)
   Genes: ERR1022382.contigs.RAST.CDS.1085
   MetaNetX MNXR480

3. ADPribose Diphosphatase, EC 3.6.1.13
   ADPribose + H2O → AMP + 2 H+ + alpha-D-Ribose 5-phosphate  (cytosol)
   Genes: ERR1022382.contigs.RAST.CDS.1694
   MetaNetX MNXR95480

4. Adenylosuccinate Synthase, EC 6.3.4.4
   L-aspartate + GTP + IMP → N6-(1,2-Dicarboxyethyl)-AMP + GDP + 2 H+ + phosphate  (cytosol)
   Genes: ERR1022382.contigs.RAST.CDS.2071
   Rhea 15756; KEGG R01135; MetaNetX MNXR95495

5. 3, 5-Bisphosphate Nucleotidase, EC 3.1.3.7, 3.1.3.97
   H2O + adenosine 3,5-bismonophosphate(4-) → AMP + phosphate  (cytosol)
   Rhea 10043; KEGG R00188; MetaNetX MNXR96321

6. ATPcytidine 5-Phosphotransferase, EC 2.7.1.213, 2.7.1.48
   ATP + Cytidine → ADP + CMP + H+  (cytosol)
   Genes: ERR1022382.contigs.RAST.CDS.780
   Rhea 24677; KEGG R00513; MetaNetX MNXR97041

7. cytidine kinase (GTP), EC 2.7.1.213, 2.7.1.48
   Cytidine + GTP → CMP + GDP + H+  (cytosol)
   Genes: ERR1022382.contigs.RAST.CDS.780
   Rhea 28165; KEGG R00517; MetaNetX MNXR97042

8. ITPcytidine 5-phosphotransferase, EC 2.7.4.14
   Cytidine + ITP(3-) → CMP + H+ + IDP(3-)  (cytosol)
   Genes: ERR1022382.contigs.RAST.CDS.487 or ERR1022382.contigs.RAST.CDS.1604 or ERR1022382.contigs.RAST.CDS.1258 or ERR1022382.contigs.RAST.CDS.83
   MetaNetX MNXR73711

9. Cytidylate Kinase (CMP), EC 2.7.4.14, 2.7.4.25
   ATP + CMP ⇌ ADP + CDP  (cytosol)
   Genes: ERR1022382.contigs.RAST.CDS.83 or ERR1022382.contigs.RAST.CDS.1258 or ERR1022382.contigs.RAST.CDS.1604 or ERR1022382.contigs.RAST.CDS.487
   Rhea 11603; KEGG R00512; MetaNetX MNXR97047

10. Nucleoside-Diphosphate Kinase (ATP:CDP), EC 2.7.4.6
   ATP + CDP ⇌ ADP + CTP  (cytosol)
   Rhea 25240; KEGG R00570; MetaNetX MNXR101936

11. ribonucleoside-triphosphate reductase (CTP), EC 1.17.4.2
   CTP + Reduced thioredoxin → dCTP + H2O + Oxidized thioredoxin  (cytosol)
   Genes: ERR1022382.contigs.RAST.CDS.818 or ERR1022382.contigs.RAST.CDS.1121
   KEGG R02022; MetaNetX MNXR104076

12. Cytidylate Kinase (dCMP), EC 2.7.4.13, 2.7.4.14, 2.7.4.25
   ATP + dCMP ⇌ ADP + dCDP  (cytosol)
   Genes: ERR1022382.contigs.RAST.CDS.1604 or ERR1022382.contigs.RAST.CDS.1258 or ERR1022382.contigs.RAST.CDS.487 or ERR1022382.contigs.RAST.CDS.83
   Rhea 25097; KEGG R01665; MetaNetX MNXR97053

13. Deoxyadenosine Deaminase, EC 3.5.4.4
   2-deoxyadenosine + H2O + H+ → Deoxyinosine + Ammonium  (cytosol)
   Genes: ERR1022382.contigs.RAST.CDS.1199
   Rhea 28193; KEGG R02556; MetaNetX MNXR97076

14. Deoxyguanylate Kinase (dGMP:ATP), EC 2.7.4.12, 2.7.4.13, 2.7.4.8
   ATP + dGMP ⇌ ADP + dGDP  (cytosol)
   Genes: ERR1022382.contigs.RAST.CDS.2770 or ERR1022382.contigs.RAST.CDS.423
   Rhea 12700; KEGG R02090; MetaNetX MNXR97320

15. Deoxyuridine Phosphorylase, EC 2.4.2.1, 2.4.2.2, 2.4.2.3, 2.4.2.4
   Deoxyuridine + phosphate ⇌ 2-Deoxy-D-ribose 1-phosphate + uracil  (cytosol)
   Genes: ERR1022382.contigs.RAST.CDS.1198
   Rhea 22827; KEGG R02484; MetaNetX MNXR97818

16. Guanosine ribohydrolase, EC 3.2.2.1
   Guanosine + H2O → Guanine + D-ribose  (cytosol)
   Genes: ERR1022382.contigs.RAST.CDS.2171
   MetaNetX MNXR69180

17. IMP Dehydrogenase, EC 1.1.1.205
   H2O + IMP + NAD+ → H+ + NADH + Xanthosine 5-phosphate  (cytosol)
   Genes: ERR1022382.contigs.RAST.CDS.2720
   Rhea 11711; KEGG R01130; MetaNetX MNXR100830

18. GMP Synthase, EC 6.3.5.2
   ATP + L-glutamine + H2O + Xanthosine 5-phosphate → AMP + L-glutamate + GMP + 2 H+ + Diphosphate  (cytosol)
   Genes: ERR1022382.contigs.RAST.CDS.186 or ERR1022382.contigs.RAST.CDS.627
   Rhea 11683; KEGG R01231; MetaNetX MNXR100384

19. Guanylate Kinase (GMP:ATP), EC 2.7.4.8
   ATP + GMP ⇌ ADP + GDP  (cytosol)
   Genes: ERR1022382.contigs.RAST.CDS.423 or ERR1022382.contigs.RAST.CDS.2770
   Rhea 20783; KEGG R00332; MetaNetX MNXR100144

20. guanylate kinase (GMPdATP), EC 2.7.4.8
   dATP + GMP ⇌ dADP + GDP  (cytosol)
   Genes: ERR1022382.contigs.RAST.CDS.2770 or ERR1022382.contigs.RAST.CDS.423
   MetaNetX MNXR69139

21. ATP:AMP Phosphotransferase Ec:2.7.4.11
   ATP + dAMP(2-) ⇌ ADP + dADP  (cytosol)
   Genes: ERR1022382.contigs.RAST.CDS.1085
   MetaNetX MNXR68634

22. Inosine hydrolase, EC 3.2.2.8
   H2O + Inosine → Hypoxanthine + D-ribose  (cytosol)
   Genes: ERR1022382.contigs.RAST.CDS.2171
   MetaNetX MNXR69281

23. Nucleoside-Diphosphate Kinase (ATP:GDP), EC 2.7.4.6
   ATP + GDP ⇌ ADP + GTP  (cytosol)
   Rhea 27689; KEGG R00330; MetaNetX MNXR96119

24. Nucleoside-Diphosphate Kinase (ATP:UDP), EC 2.7.4.6
   ATP + UDP ⇌ ADP + UTP  (cytosol)
   Rhea 25101; KEGG R00156; MetaNetX MNXR101935

25. CTP Synthase (NH3), EC 6.3.4.2
   ATP + Ammonium + UTP → ADP + CTP + 2 H+ + phosphate  (cytosol)
   Genes: ERR1022382.contigs.RAST.CDS.753
   Rhea 16600; KEGG R00571; MetaNetX MNXR96944

26. UTPcytidine 5-phosphotransferase, EC 2.7.1.48
   Cytidine + UTP → CMP + H+ + UDP  (cytosol)
   Genes: ERR1022382.contigs.RAST.CDS.780
   MetaNetX MNXR73672

27. ribonucleoside-triphosphate reductase (UTP), EC 1.17.4.2
   Reduced thioredoxin + UTP → dUTP + H2O + Oxidized thioredoxin  (cytosol)
   Genes: ERR1022382.contigs.RAST.CDS.1121 or ERR1022382.contigs.RAST.CDS.818
   KEGG R02023; MetaNetX MNXR104079

28. Purine-Nucleoside Phosphorylase (Adenosine), EC 2.4.2.1
   Adenosine + phosphate ⇌ Adenine + alpha-D-Ribose 1-phosphate  (cytosol)
   Genes: ERR1022382.contigs.RAST.CDS.1198
   Rhea 27645; KEGG R01561; MetaNetX MNXR103343

29. Purine-Nucleoside Phosphorylase (Xanthosine), EC 2.4.2.-, 2.4.2.1
   phosphate + xanthosine ⇌ alpha-D-Ribose 1-phosphate + Xanthine  (cytosol)
   Genes: ERR1022382.contigs.RAST.CDS.1198
   Rhea 27641; KEGG R02297; MetaNetX MNXR103349

30. ribonucleoside-triphosphate reductase (ATP), EC 1.17.4.2
   ATP + Reduced thioredoxin → dATP + H2O + Oxidized thioredoxin  (cytosol)
   Genes: ERR1022382.contigs.RAST.CDS.818 or ERR1022382.contigs.RAST.CDS.1121
   KEGG R02014; MetaNetX MNXR104070

31. ribonucleoside-triphosphate reductase (GTP), EC 1.17.4.2
   GTP + Reduced thioredoxin → dGTP + H2O + Oxidized thioredoxin  (cytosol)
   Genes: ERR1022382.contigs.RAST.CDS.1121 or ERR1022382.contigs.RAST.CDS.818
   KEGG R02020; MetaNetX MNXR104073

32. Thymidylate Synthase, EC 2.1.1.45
   dUMP + 5,10-Methylenetetrahydrofolate → 7,8-Dihydrofolate + dTMP  (cytosol)
   Genes: ERR1022382.contigs.RAST.CDS.2123
   KEGG R02101; MetaNetX MNXR104889

33. DTMP Kinase, EC 2.7.4.12, 2.7.4.13, 2.7.4.9
   ATP + dTMP → ADP + dTDP  (cytosol)
   Rhea 13520; KEGG R02094; MetaNetX MNXR97804

34. Nucleoside-Diphosphate Kinase (ATP:dTDP), EC 2.7.4.6
   ATP + dTDP ⇌ ADP + dTTP  (cytosol)
   Rhea 27685; KEGG R02093; MetaNetX MNXR101937

35. UMP Kinase, EC 2.7.4.14, 2.7.4.22, 2.7.4.4
   ATP + UMP ⇌ ADP + UDP  (cytosol)
   KEGG R00158; MetaNetX MNXR105118

36. Xanthosine hydrolase, EC 3.2.2.8
   H2O + xanthosine → D-ribose + Xanthine  (cytosol)
   Genes: ERR1022382.contigs.RAST.CDS.2171
   MetaNetX MNXR70077

Subsystem: Nucleotide interconversion